MapMan bin: Secondary metabolism > terpenoids > mevalonate pathway
Species: Glycine max
Database: MapMan bin assignment (PLAZA 5.0)
Identifier: 9.1.1
Parent bin: Secondary metabolism > terpenoids
Child terms with annotated genes: Secondary metabolism > terpenoids > mevalonate pathway > acetyl-CoA C-acyltransferase (4); Secondary metabolism > terpenoids > mevalonate pathway > 3-hydroxy-3-methylglutaryl-CoA synthase (5); Secondary metabolism > terpenoids > mevalonate pathway > 3-hydroxy-3-methylglutaryl-CoA reductase (7); Secondary metabolism > terpenoids > mevalonate pathway > mevalonate kinase (2); Secondary metabolism > terpenoids > mevalonate pathway > phosphomevalonate kinase (2); Secondary metabolism > terpenoids > mevalonate pathway > mevalonate diphosphate decarboxylase (2); Secondary metabolism > terpenoids > mevalonate pathway > isopentenyl diphosphate isomerase (2)

Secondary metabolism > terpenoids > mevalonate pathway > acetyl-CoA C-acyltransferase (4):
LOC100780213, LOC100804647, LOC100776777, Glyma.07G268550

Secondary metabolism > terpenoids > mevalonate pathway > 3-hydroxy-3-methylglutaryl-CoA synthase (5):
LOC100782595, LOC100777679, LOC100780554, LOC100794889, LOC100788028

Secondary metabolism > terpenoids > mevalonate pathway > 3-hydroxy-3-methylglutaryl-CoA reductase (7):
- LOC100777317 (3-hydroxy-3-methylglutaryl-coenzyme A reductase 1)
- LOC100779932 (3-hydroxy-3-methylglutaryl-coenzyme A reductase 1)
- LOC100784330 (3-hydroxy-3-methylglutaryl-coenzyme A reductase 1)
- LOC100786956 (3-hydroxy-3-methylglutaryl coenzyme A reductase 1)
- LOC100790033 (3-hydroxy-3-methylglutaryl-coenzyme A reductase)
- LOC100811237 (3-hydroxy-3-methylglutaryl coenzyme A reductase 2-B)
- LOC100815480 (3-hydroxy-3-methylglutaryl-coenzyme A reductase 3)

Secondary metabolism > terpenoids > mevalonate pathway > mevalonate kinase (2):
LOC100810739, LOC100820343

Secondary metabolism > terpenoids > mevalonate pathway > phosphomevalonate kinase (2):
- LOC100810373 (phosphomevalonate kinase, peroxisomal)
- LOC100818443 (phosphomevalonate kinase, peroxisomal)

Secondary metabolism > terpenoids > mevalonate pathway > mevalonate diphosphate decarboxylase (2):
LOC100785593, LOC100800990

Secondary metabolism > terpenoids > mevalonate pathway > isopentenyl diphosphate isomerase (2):
LOC100783078, LOC100789313
